A KEGG organism pathway
Organism: Bradyrhizobium diazoefficiens USDA 110 (Prokaryotes > Bacteria > Alphaproteobacteria > Bradyrhizobium)
The steps and any description are KEGG's general ones. This genome's genes are matched to them by orthology.

## Reactions
  D-Glucose 1-phosphate <=> D-Glucose 6-phosphate (R08639, EC 5.4.2.2). Catalysed by phosphoglucomutase: celB (blr2389); phosphomannomutase / phosphoglucomutase: bll8126.
  1D-myo-Inositol 3-phosphate => myo-Inositol. 1D-myo-Inositol 3-phosphate + H2O <=> myo-Inositol + Orthophosphate (R01187, EC 3.1.3.25). Catalysed by myo-inositol-1(or 4)-monophosphatase: suhB (bll1517), bll7518.
  D-Glucose => D-Glucose 6-phosphate. ATP + D-Glucose <=> ADP + D-Glucose 6-phosphate (R00299, EC 2.7.1.2). Catalysed by glucokinase: blr4550, glk (blr4658).

Name of this pathway: Streptomycin biosynthesis - Bradyrhizobium diazoefficiens USDA 110
KEGG pathway bja00521
Class: Metabolism > Biosynthesis of other secondary metabolites
